Pathway: Carbon fixation in photosynthetic organisms - Gardnerella swidsinskii
KEGG pathway gsw00710
Organism: Gardnerella swidsinskii (Prokaryotes > Bacteria > Actinomycetota > Gardnerella)
The steps and any description are KEGG's general ones. This genome's genes are matched to them by orthology.
Class: Metabolism > Energy metabolism

Reductive pentose phosphate cycle (Calvin cycle) (module M00165, partly present)
Step 1: CO2 + D-Ribulose 1,5-bisphosphate => 3-Phospho-D-glycerate. Reaction R00024. No gene is listed for this step.
Step 2: 3-Phospho-D-glycerate => 3-Phospho-D-glyceroyl phosphate. ATP + 3-Phospho-D-glycerate <=> ADP + 3-Phospho-D-glyceroyl phosphate (R01512, EC 2.7.2.3). Catalysed by phosphoglycerate kinase: K9E37_01150.
Step 3: 3-Phospho-D-glyceroyl phosphate => D-Glyceraldehyde 3-phosphate. D-Glyceraldehyde 3-phosphate + Orthophosphate + NAD+ <=> 3-Phospho-D-glyceroyl phosphate + NADH + H+ (R01061, EC 1.2.1.12). Catalysed by glyceraldehyde 3-phosphate dehydrogenase (phosphorylating): gap (K9E37_05470).
Step 4: D-Glyceraldehyde 3-phosphate <=> Glycerone phosphate (R01015, EC 5.3.1.1). Catalysed by triosephosphate isomerase (TIM): tpiA (K9E37_01145).
Step 5: D-Glyceraldehyde 3-phosphate + Glycerone phosphate => D-Fructose 1,6-bisphosphate. D-Fructose 1,6-bisphosphate <=> Glycerone phosphate + D-Glyceraldehyde 3-phosphate (R01068, EC 4.1.2.13). Catalysed by fructose-bisphosphate aldolase, class II: fbaA (K9E37_03670).
Step 6: D-Fructose 1,6-bisphosphate => D-Fructose 6-phosphate. Reaction R00762. No gene is listed for this step.
Step 7: D-Fructose 6-phosphate + D-Glyceraldehyde 3-phosphate <=> D-Erythrose 4-phosphate + D-Xylulose 5-phosphate (R01067, EC 2.2.1.1). Catalysed by transketolase: tkt (K9E37_01120).
Step 8: D-Erythrose 4-phosphate + Glycerone phosphate => Sedoheptulose 1,7-bisphosphate. Sedoheptulose 1,7-bisphosphate <=> Glycerone phosphate + D-Erythrose 4-phosphate (R01829, EC 4.1.2.13). Catalysed by fructose-bisphosphate aldolase, class II: fbaA.
Step 9: From the product of step 7: D-Erythrose 4-phosphate + D-Fructose 6-phosphate => Sedoheptulose 7-phosphate + D-Glyceraldehyde 3-phosphate. Sedoheptulose 7-phosphate + D-Glyceraldehyde 3-phosphate <=> D-Erythrose 4-phosphate + D-Fructose 6-phosphate (R08575, EC 2.2.1.2). Catalysed by transaldolase: tal (K9E37_01125).
Step 10: From the product of step 8: Sedoheptulose 1,7-bisphosphate => Sedoheptulose 7-phosphate. Reaction R01845. No gene is listed for this step.
Step 11: Sedoheptulose 7-phosphate + D-Glyceraldehyde 3-phosphate <=> D-Ribose 5-phosphate + D-Xylulose 5-phosphate (R01641, EC 2.2.1.1). Catalysed by transketolase: tkt.
Step 12: D-Ribose 5-phosphate <=> D-Ribulose 5-phosphate (R01056, EC 5.3.1.6). Catalysed by ribose 5-phosphate isomerase A: rpiA (K9E37_04620).
Step 13: From the product of step 11: D-Xylulose 5-phosphate => D-Ribulose 5-phosphate. D-Ribulose 5-phosphate <=> D-Xylulose 5-phosphate (R01529, EC 5.1.3.1). Catalysed by ribulose-phosphate 3-epimerase: rpe (K9E37_00680).
Step 14: D-Ribulose 5-phosphate => D-Ribulose 1,5-bisphosphate. Reaction R01523. No gene is listed for this step.

Further reactions
- Phosphoenolpyruvate => Oxaloacetate. Orthophosphate + Oxaloacetate <=> H2O + Phosphoenolpyruvate + CO2 (R00345, EC 4.1.1.31). Catalysed by phosphoenolpyruvate carboxylase: K9E37_03220.
